Organism: Ruegeria profundi. Proteins placed by automatic annotation (unreviewed entries).

Sub-pathway: FAD from FMN
Step 1 of 1: FAD synthase (EC 2.7.7.2); riboflavin kinase (EC 2.7.1.26). Genes: AVO44_10165 (A0A0X3TV27)
  FMN + ATP + H(+) = FAD + diphosphate [RHEA:17237]
  riboflavin + ATP = FMN + ADP + H(+) [RHEA:14357]

Pathway: FAD biosynthesis (cofactor biosynthesis) in Ruegeria profundi.
